# JAM2
Organism: Callithrix jacchus

Ligands in cell-cell communication lists:
- F11R: listed by ConnectomeDB2025; inferred from the human pair; PMID 25119047
- JAM3: listed by ConnectomeDB2025; inferred from the human pair; PMID 24357068